Organism: Parashewanella spongiae. Proteins placed by automatic annotation (unreviewed entries).

Sub-pathway: menaquinol from 1,4-dihydroxy-2-naphthoate
Step 1 of 2: 1,4-dihydroxy-2-naphthoate polyprenyltransferase (EC 2.5.1.74). Genes: menA (D5R81_06140, A0A3A6TZA0)
  an all-trans-polyprenyl diphosphate + 1,4-dihydroxy-2-naphthoate + H(+) = a 2-demethylmenaquinol + CO2 + diphosphate [RHEA:26478]
Step 2 of 2: demethylmenaquinone methyltransferase (EC 2.1.1.163); 2-methoxy-6-polyprenyl-1,4-benzoquinol methylase (EC 2.1.1.201). Genes: ubiE (D5R81_11120, A0A3A6TSS9)
  a 2-demethylmenaquinol + S-adenosyl-L-methionine = a menaquinol + S-adenosyl-L-homocysteine + H(+) [RHEA:42640]
  a 2-methoxy-6-(all-trans-polyprenyl)benzene-1,4-diol + S-adenosyl-L-methionine = a 5-methoxy-2-methyl-3-(all-trans-polyprenyl)benzene-1,4-diol + S-adenosyl-L-homocysteine + H(+) [RHEA:28286]

Pathway: menaquinone biosynthesis (quinol/quinone metabolism) in Parashewanella spongiae.
